Glycolysis / Gluconeogenesis - Bifidobacterium animalis subsp. lactis Bl-04
KEGG pathway blc00010
Organism: Bifidobacterium animalis subsp. lactis Bl-04 (Prokaryotes > Bacteria > Actinomycetota > Bifidobacterium)
Projected from a reference pathway through KEGG orthologs, so not all of it need apply to this organism.
Class: Metabolism > Carbohydrate metabolism

Glycolysis is the process of converting glucose into pyruvate and generating small amounts of ATP (energy) and NADH (reducing power). It is a central pathway that produces important precursor metabolites: six-carbon compounds of glucose-6P and fructose-6P and three-carbon compounds of glycerone-P, glyceraldehyde-3P, glycerate-3P, phosphoenolpyruvate, and pyruvate. Acetyl-CoA, another important precursor metabolite, is produced by oxidative decarboxylation of pyruvate. When the enzyme genes of this pathway are examined in completely sequenced genomes, the reaction steps of three-carbon compounds from glycerone-P to pyruvate form a conserved core module, which is found in almost all organisms and which sometimes contains operon structures in bacterial genomes. Gluconeogenesis is a synthesis pathway of glucose from noncarbohydrate precursors. It is essentially a reversal of glycolysis with minor variations of alternative paths.

## Glycolysis, core module involving three-carbon compounds (module M00002, complete in this genome)
1. Glycerone phosphate <=> D-Glyceraldehyde 3-phosphate. D-Glyceraldehyde 3-phosphate <=> Glycerone phosphate (R01015, EC 5.3.1.1). Catalysed by triosephosphate isomerase (TIM): Balac_0850.
2. D-Glyceraldehyde 3-phosphate <=> 3-Phospho-D-glyceroyl phosphate. D-Glyceraldehyde 3-phosphate + Orthophosphate + NAD+ <=> 3-Phospho-D-glyceroyl phosphate + NADH + H+ (R01061, EC 1.2.1.12). Catalysed by glyceraldehyde 3-phosphate dehydrogenase (phosphorylating): Balac_1162.
3. 3-Phospho-D-glyceroyl phosphate <=> 3-Phospho-D-glycerate. ATP + 3-Phospho-D-glycerate <=> ADP + 3-Phospho-D-glyceroyl phosphate (R01512, EC 2.7.2.3). Catalysed by phosphoglycerate kinase: pgk (Balac_0851).
4. 3-Phospho-D-glycerate <=> 2-Phospho-D-glycerate. 2-Phospho-D-glycerate <=> 3-Phospho-D-glycerate (R01518, EC 5.4.2.11). Catalysed by 2,3-bisphosphoglycerate-dependent phosphoglycerate mutase: Balac_0446, Balac_0751.
5. 2-Phospho-D-glycerate <=> Phosphoenolpyruvate. 2-Phospho-D-glycerate <=> Phosphoenolpyruvate + H2O (R00658, EC 4.2.1.11). Catalysed by enolase 1/2/3: Balac_1017.
6. Phosphoenolpyruvate => Pyruvate. ATP + Pyruvate <=> ADP + Phosphoenolpyruvate (R00200, EC 2.7.1.40). Catalysed by pyruvate kinase: Balac_0984.

## Glycolysis (Embden-Meyerhof pathway), glucose => pyruvate (module M00001, partly present)
1. alpha-D-Glucose => alpha-D-Glucose 6-phosphate. Polyphosphate + alpha-D-Glucose <=> Polyphosphate + alpha-D-Glucose 6-phosphate (R02189, EC 2.7.1.63). Catalysed by polyphosphate glucokinase: Balac_0690.
2. alpha-D-Glucose 6-phosphate <=> D-Fructose 6-phosphate (R13199, EC 5.3.1.9). Catalysed by glucose-6-phosphate isomerase: Balac_0293.
3. D-Fructose 6-phosphate => D-Fructose 1,6-bisphosphate. Reaction R00756 or R05805. No gene is listed for this step.
4. D-Fructose 1,6-bisphosphate <=> Glycerone phosphate + D-Glyceraldehyde 3-phosphate (R01068, EC 4.1.2.13). Catalysed by fructose-bisphosphate aldolase, class II: Balac_0128.
5. Glycerone phosphate <=> D-Glyceraldehyde 3-phosphate. Reaction R01015 (Balac_0850), as in step 1 of module M00002.
6. D-Glyceraldehyde 3-phosphate <=> 3-Phospho-D-glyceroyl phosphate. Reaction R01061 (Balac_1162), as in step 2 of module M00002.
7. 3-Phospho-D-glyceroyl phosphate <=> 3-Phospho-D-glycerate. Reaction R01512 (pgk), as in step 3 of module M00002.
8. 3-Phospho-D-glycerate <=> 2-Phospho-D-glycerate. Reaction R01518 (Balac_0446, Balac_0751), as in step 4 of module M00002.
9. 2-Phospho-D-glycerate <=> Phosphoenolpyruvate. Reaction R00658 (Balac_1017), as in step 5 of module M00002.
10. Phosphoenolpyruvate => Pyruvate. Reaction R00200 (Balac_0984), as in step 6 of module M00002.

## Further reactions
  Enzyme N6-(dihydrolipoyl)lysine <=> Enzyme N6-(lipoyl)lysine. Enzyme N6-(dihydrolipoyl)lysine + NAD+ <=> Enzyme N6-(lipoyl)lysine + NADH + H+ (R07618, EC 1.8.1.4). Catalysed by dihydrolipoyl dehydrogenase: Balac_0700.
  alpha-D-Glucose <=> beta-D-Glucose (R01602, EC 5.1.3.3). Catalysed by aldose 1-epimerase: Balac_1165.
  beta-D-Glucose => beta-D-Glucose 6-phosphate. Polyphosphate + beta-D-Glucose <=> Polyphosphate + beta-D-Glucose 6-phosphate (R02187, EC 2.7.1.63). Catalysed by polyphosphate glucokinase: Balac_0690.
  alpha-D-Glucose 6-phosphate <=> beta-D-Glucose 6-phosphate (R02739, EC 5.3.1.9). Catalysed by glucose-6-phosphate isomerase: Balac_0293.
  alpha-D-Glucose 6-phosphate <=> beta-D-Fructose 6-phosphate (R02740, EC 5.3.1.9). Catalysed by glucose-6-phosphate isomerase: Balac_0293.
  (S)-Lactate <=> Pyruvate. (S)-Lactate + NAD+ <=> Pyruvate + NADH + H+ (R00703, EC 1.1.1.27). Catalysed by L-lactate dehydrogenase: Balac_0321, Balac_1214.
  Ethanol <=> Acetaldehyde. Ethanol + NAD+ <=> Acetaldehyde + NADH + H+ (R00754, EC 1.1.1.1). Catalysed by acetaldehyde dehydrogenase / alcohol dehydrogenase: Balac_0378.
  D-Glucose 1-phosphate <=> alpha-D-Glucose 6-phosphate (R00959, EC 5.4.2.2). Catalysed by phosphoglucomutase: Balac_0425.

## Compounds on the reference map, across all species
Pyruvate; Acetyl-CoA; D-Glucose; Acetate; Oxaloacetate; Thiamin diphosphate; Phosphoenolpyruvate; Acetaldehyde; D-Fructose 6-phosphate; D-Glucose 1-phosphate; Glycerone phosphate; D-Glyceraldehyde 3-phosphate; (S)-Lactate; 3-Phospho-D-glycerate; beta-D-Glucose; 3-Phospho-D-glyceroyl phosphate; alpha-D-Glucose; D-Fructose 1,6-bisphosphate; Ethanol; 2-Phospho-D-glycerate; alpha-D-Glucose 6-phosphate; 2,3-Bisphospho-D-glycerate; beta-D-Glucose 6-phosphate; Salicin; 2-(alpha-Hydroxyethyl)thiamine diphosphate; Arbutin; Arbutin 6-phosphate; Salicin 6-phosphate; Enzyme N6-(lipoyl)lysine; Enzyme N6-(dihydrolipoyl)lysine; [Dihydrolipoyllysine-residue acetyltransferase] S-acetyldihydrolipoyllysine

## Modules complete in this genome
  Glycolysis, core module involving three-carbon compounds (M00002)

## Related pathways
  Citrate cycle (TCA cycle); Pentose phosphate pathway; Starch and sucrose metabolism; Pyruvate metabolism; Propanoate metabolism; Carbon fixation by Calvin cycle
